Organism: Solanum tuberosum
Source: MapMan bin assignment (PLAZA 5.0)

Genes assigned to this bin (1):
- PGSC0003DMG400029836

MapMan bin: Amino acid metabolism > biosynthesis > aspartate family > aspartate-derived amino acids > methionine > transsulfuration pathway > cystathionine beta-lyase
Identifier: 4.1.2.2.6.1.2
Parent bin: Amino acid metabolism > biosynthesis > aspartate family > aspartate-derived amino acids > methionine > transsulfuration pathway
